LPS lipid A biosynthesis in Cellvibrio mixtus

Class: Bacterial outer membrane biogenesis. Proteins placed by automatic annotation (unreviewed entries).

Member: UDP-N-acetylglucosamine diphosphorylase (EC 2.7.7.23); glucosamine-1-phosphate N-acetyltransferase (EC 2.3.1.157). Genes: glmU (CBP51_11250, A0A266QCB9)
  N-acetyl-alpha-D-glucosamine 1-phosphate + UTP + H(+) = UDP-N-acetyl-alpha-D-glucosamine + diphosphate [RHEA:13509]
  alpha-D-glucosamine 1-phosphate + acetyl-CoA = N-acetyl-alpha-D-glucosamine 1-phosphate + CoA + H(+) [RHEA:13725]
Member: UDP-3-O-(3-hydroxymyristoyl)glucosamine N-acyltransferase (EC 2.3.1.191). Genes: lpxD (CBP51_14625, A0A266Q3J3)
  a UDP-3-O-[(3R)-3-hydroxyacyl]-alpha-D-glucosamine + a (3R)-hydroxyacyl-[ACP] = a UDP-2-N,3-O-bis[(3R)-3-hydroxyacyl]-alpha-D-glucosamine + holo-[ACP] + H(+) [RHEA:53836]
Member: lipid-A-disaccharide synthase (EC 2.4.1.182). Genes: lpxB (CBP51_14640, A0A266Q4X8)
  a lipid X + a UDP-2-N,3-O-bis[(3R)-3-hydroxyacyl]-alpha-D-glucosamine = a lipid A disaccharide + UDP + H(+) [RHEA:67828]
